Sucrose metabolism in Cedecea neteri

Class: Glycan biosynthesis. Proteins placed by automatic annotation (unreviewed entries).

Other members. Genes: JT31_01025 (A0A089PTE3), JT31_18075 (A0A089Q5C9)
